Nucleotide Salvage Pathway in Saccharophagus degradans 2 40
Subsystem of EMBL GEMs Saccharophagus degradans 2 40, a genome-scale metabolic model of Saccharophagus degradans 2 40. It holds 86 reactions and 49 genes.
The model file names no subsystems; reactions are grouped by the subsystem or pathway that their identifiers have in BiGG, VMH, KEGG or MetaCyc, so a group may be only a fragment of its pathway.

- 2',3'-Cyclic UMP + H2O => 3'-UMP + H+ in the periplasm. 2',3'-cyclic-nucleotide phosphodiesterase (UMP) (periplasm) (EC 3.1.4.16), encoded by WP_011467263.1.
- 3'-UMP + H2O => Phosphate + Uridine in the periplasm. 3'-nucleotidase (UMP) (periplasm) (EC 3.1.3.6), encoded by WP_011467263.1.
- 2',3'-Cyclic CMP + H2O => 3'-cmp + H+ in the periplasm. 2',3'-cyclic-nucleotide phosphodiesterase (CMP) (periplasm) (EC 3.1.4.16), encoded by WP_011467263.1.
- 3'-cmp + H2O => Cytidine + Phosphate in the periplasm. 3'-nucleotidase (CMP) (periplasm) (EC 3.1.3.6), encoded by WP_011467263.1.
- 2',3'-Cyclic AMP + H2O => 3'-AMP + H+ in the periplasm. 2',3'-cyclic-nucleotide phosphodiesterase (AMP) (periplasm) (EC 3.1.4.16), encoded by WP_011467263.1.
- 3'-AMP + H2O => Adenosine + Phosphate in the periplasm. 3'-nucleotidase (AMP) (periplasm) (EC 3.1.3.6), encoded by WP_011467263.1.
- 2',3'-Cyclic GMP + H2O => 3'-GMP + H+ in the periplasm. 2',3'-cyclic-nucleotide phosphodiesterase (GMP) (periplasm) (EC 3.1.4.16), encoded by WP_011467263.1.
- 3'-GMP + H2O => Guanosine + Phosphate in the periplasm. 3'-nucleotidase (GMP) (periplasm) (EC 3.1.3.6), encoded by WP_011467263.1.
- Adenine + H+ + H2O => Hypoxanthine + Ammonium in the cytosol. Adenine deaminase (EC 3.5.4.2), no gene assigned.
- H2O + Hypoxanthine + NAD+ => H+ + NADH + Xanthine in the cytosol. Hypoxanthine dehydrogenase (EC 1.17.1.4), encoded by WP_011469188.1 or WP_011469326.1 or WP_011469327.1 or WP_083763026.1.
- H2O + NAD+ + Xanthine => H+ + NADH + Urate in the cytosol. Xanthine dehydrogenase (EC 1.17.1.4), encoded by WP_011469188.1 or WP_011469326.1 or WP_011469327.1 or WP_083763026.1.
- Hypoxanthine + 5-Phospho-alpha-D-ribose 1-diphosphate => IMP + Diphosphate in the cytosol. Hypoxanthine phosphoribosyltransferase (Hypoxanthine) (EC 2.4.2.8), encoded by WP_011468272.1.
- Deoxyinosine + Phosphate <=> 2-Deoxy-D-ribose 1-phosphate + Hypoxanthine in the cytosol. Purine-nucleoside phosphorylase (Deoxyinosine) (EC 2.4.2.4), no gene assigned.
- Deoxyuridine + Phosphate <=> 2-Deoxy-D-ribose 1-phosphate + Uracil in the cytosol. Deoxyuridine phosphorylase (EC 2.4.2.4), no gene assigned.
- AMP + ATP <=> 2 ADP in the cytosol. Adenylate kinase (EC 2.7.4.3), encoded by WP_011468713.1 or WP_011469247.1.
- ATP => CAMP + Diphosphate in the cytosol. Adenylate cyclase (EC 4.6.1.1), encoded by WP_011470070.1.
- CAMP + H2O => AMP + H+ in the cytosol. 3',5'-cyclic-nucleotide phosphodiesterase (EC 3.1.4.53), encoded by WP_011467561.1 or WP_011467843.1 or WP_011469684.1 or WP_011470280.1 or WP_041324034.1.
- 2 ATP + H+ => P1,P4-Bis(5'-adenosyl) tetraphosphate + Diphosphate in the cytosol. Ap4A synthetase (EC 2.7.7), encoded by WP_011467699.1.
- P1,P4-Bis(5'-adenosyl) tetraphosphate + H2O => 2 ADP + 2 H+ in the cytosol. Ap4A hydrolase (EC 3.6.1.41), encoded by WP_011467218.1.
- ATP + H+ + H2O => ITP + Ammonium in the cytosol. ATP amine hydrolysis (spontaneous) (EC 3.5.4.18), spontaneous (no gene).
- AMP + ITP <=> ADP + IDP in the cytosol. Adentylate kinase (ITP), no gene assigned.
- H2O + ITP => H+ + IDP + Phosphate in the cytosol. Nucleoside-triphosphatase (ITP) (EC 3.6.1.5), encoded by WP_011469154.1.
- H2O + ITP => H+ + IMP + Diphosphate in the cytosol. Nucleoside triphosphate pyrophosphorylase (itp) (EC 3.6.1.8), encoded by WP_011470117.1.
- Cytosine + H+ + H2O => Ammonium + Uracil in the cytosol. Cytosine deaminase (EC 3.5.4.1), encoded by WP_011467958.1.
- ATP + CMP <=> ADP + CDP in the cytosol. Cytidylate kinase (CMP) (EC 2.7.4.25), encoded by WP_011468618.1.
- ATP + CDP <=> ADP + CTP in the cytosol. Nucleoside-diphosphate kinase (ATP:CDP) (EC 2.7.4.6), encoded by WP_011467912.1.
- CTP + H2O => CDP + H+ + Phosphate in the cytosol. Nucleoside-triphosphatase (CTP) (EC 3.6.1.5), encoded by WP_011469154.1.
- CDP + Reduced thioredoxin => DCDP + H2O + Oxidized thioredoxin in the cytosol. Ribonucleoside-diphosphate reductase (CDP) (EC 1.17.4.1), encoded by WP_011470125.1 or (WP_011468935.1 and WP_011468936.1).
- ATP + DCMP <=> ADP + DCDP in the cytosol. Cytidylate kinase (dCMP) (EC 2.7.4.25), encoded by WP_011468618.1.
- ATP + DCDP <=> ADP + DCTP in the cytosol. Nucleoside-diphosphate kinase (ATP:dCDP) (EC 2.7.4.6), encoded by WP_011467912.1.
- DCTP + H+ + H2O => DUTP + Ammonium in the cytosol. DCTP deaminase (EC 3.5.4.13), encoded by WP_011468873.1.
- ATP + DUDP <=> ADP + DUTP in the cytosol. Nucleoside-diphosphate kinase (ATP:dUDP) (EC 2.7.4.6), encoded by WP_011467912.1.
- DCTP + H2O => DCMP + H+ + Diphosphate in the cytosol. Nucleoside triphosphate pyrophosphorylase (dctp) (EC 3.6.1.65), encoded by WP_011468715.1.
- DCMP + H2O => Deoxycytidine + Phosphate in the cytosol. 5'-nucleotidase (dCMP) (EC 3.1.3.89), encoded by WP_011467065.1.
- CTP + H2O => CMP + H+ + Diphosphate in the cytosol. Nucleoside triphosphate pyrophosphorylase (ctp) (EC 3.6.1.8), encoded by WP_011468715.1.
- CTP + Reduced thioredoxin => DCTP + H2O + Oxidized thioredoxin in the cytosol. Ribonucleoside triphosphate reductase  CTP (EC 1.17.4.2), encoded by WP_011470021.1.
- 2 GTP => 2 Diphosphate + Cyclic diguanosine monophosphate in the cytosol. Diguanylate cyclase, encoded by WP_011466880.1 or WP_011467147.1 or WP_011467334.1 or WP_011468077.1 or WP_011468384.1 or WP_011468702.1 or WP_011468940.1 or WP_011469518.1 or WP_011469784.1 or WP_011469787.1 or WP_011470163.1 or WP_049762587.1.
- GTP + 2 H2O => GMP + 2 H+ + 2 Phosphate in the cytosol. GTP diphosphohydrolase (EC 3.6.1.5), encoded by WP_011469337.1.
- ATP + GMP <=> ADP + GDP in the cytosol. Guanylate kinase (GMP:ATP) (EC 2.7.4.8), encoded by WP_041326049.1.
- GMP + H2O => Guanosine + Phosphate in the cytosol. 5'-nucleotidase (GMP) (EC 3.1.3.5), encoded by WP_011467065.1.
- Guanosine + Phosphate <=> Guanine + Alpha-D-Ribose 1-phosphate in the cytosol. Purine-nucleoside phosphorylase (Guanosine) (EC 2.4.2.15), no gene assigned.
- Guanine + 5-Phospho-alpha-D-ribose 1-diphosphate => GMP + Diphosphate in the cytosol. Guanine phosphoribosyltransferase (EC 2.4.2.8), encoded by WP_011468272.1.
- GTP + H+ + H2O => Ammonium + XTP in the cytosol. GTP amine hydrolysis (spontaneous), spontaneous (no gene).
- H2O + XTP => H+ + Diphosphate + Xanthosine 5'-phosphate in the cytosol. Nucleoside triphosphate pyrophosphorylase (xtp) (EC 3.6.1.66), encoded by WP_011470117.1.
- H2O + Xanthosine 5'-phosphate => Phosphate + Xanthosine in the cytosol. 5'-nucleotidase (XMP) (EC 3.1.3.5), encoded by WP_011467065.1.
- H2O + 5-Phosphoguanylyl(3->5)guanosine => 2 GMP + H+ in the cytosol. Linear diguanylate phosphodiesterase, no gene assigned.
- ATP + GDP <=> ADP + GTP in the cytosol. Nucleoside-diphosphate kinase (ATP:GDP) (EC 2.7.4.6), encoded by WP_011467912.1.
- ATP + UDP <=> ADP + UTP in the cytosol. Nucleoside-diphosphate kinase (ATP:UDP) (EC 2.7.4.6), encoded by WP_011467912.1.
- H2O + UTP => H+ + Diphosphate + UMP in the cytosol. Nucleoside triphosphate pyrophosphorylase (utp) (EC 3.6.1.8), encoded by WP_011468715.1.
- H2O + UMP => Phosphate + Uridine in the cytosol. 5'-nucleotidase (UMP) (EC 3.1.3.5), encoded by WP_011467065.1.
- GTP + Uridine => GDP + H+ + UMP in the cytosol. Uridine kinase (GTP:Uridine) (EC 2.7.1.48), no gene assigned.
- ATP + UMP <=> ADP + UDP in the cytosol. UMP kinase (EC 2.7.4.4), encoded by WP_011468618.1 or WP_011469072.1.
- Reduced thioredoxin + UTP => DUTP + H2O + Oxidized thioredoxin in the cytosol. Ribonucleoside triphosphate reductase  UTP (EC 1.17.4.2), encoded by WP_011470021.1.
- ATP + H+ + Nicotinate D-ribonucleotide <=> Deamino-NAD+ + Diphosphate in the cytosol. Nicotinate-nucleotide adenylyltransferase (EC 2.7.7.18), encoded by WP_011469815.1.
- CMP + H2O => Cytidine + Phosphate in the cytosol. 5'-nucleotidase (CMP) (EC 3.1.3.91), encoded by WP_011467065.1.
- AMP + H2O => Adenosine + Phosphate in the cytosol. 5'-nucleotidase (AMP) (EC 3.1.3.5), encoded by WP_011467065.1.
- Adenosine + ATP => ADP + AMP + H+ in the cytosol. Adenosine kinase (EC 2.7.1.74), encoded by WP_011467302.1.
- GTP + H2O => GDP + H+ + Phosphate in the cytosol. Nucleoside-triphosphatase (GTP) (EC 3.6.5.6), encoded by WP_011469154.1.
- GTP + H2O => GMP + H+ + Diphosphate in the cytosol. Nucleoside triphosphate pyrophosphorylase (gtp) (EC 3.6.1.8), encoded by WP_011468715.1 or WP_041324216.1.
- ATP + H2O => AMP + H+ + Diphosphate in the cytosol. Nucleoside triphosphate pyrophosphorylase (atp) (EC 3.6.1.8), encoded by WP_011468715.1.
- ADP + Reduced thioredoxin => DADP + H2O + Oxidized thioredoxin in the cytosol. Ribonucleoside-diphosphate reductase (ADP) (EC 1.17.4.1), encoded by WP_011470125.1 or (WP_011468935.1 and WP_011468936.1).
- ATP + DAMP <=> ADP + DADP in the cytosol. Deoxyadenylate kinase (EC 2.7.4.3), encoded by WP_011468713.1 or WP_011469247.1 or WP_041324173.1.
- ATP + DADP <=> ADP + DATP in the cytosol. Nucleoside-diphosphate kinase (ATP:dADP) (EC 2.7.4.6), encoded by WP_011467912.1.
- DATP + H+ + H2O => DITP + Ammonium in the cytosol. DATP amine hydrolysis (spontaneous), spontaneous (no gene).
- DITP + H2O => DIMP + H+ + Diphosphate in the cytosol. Nucleoside triphosphate pyrophosphorylase (ditp) (EC 3.6.1.66), encoded by WP_011470117.1.
- DIMP + H2O => Deoxyinosine + Phosphate in the cytosol. 5'-nucleotidase (dIMP), no gene assigned.
- DATP + H2O => DAMP + H+ + Diphosphate in the cytosol. Nucleoside triphosphate pyrophosphorylase (datp) (EC 3.6.1.19), encoded by WP_011468715.1.
- DAMP + H2O => Deoxyadenosine + Phosphate in the cytosol. 5'-nucleotidase (dAMP) (EC 3.1.3.89), encoded by WP_011467065.1.
- GDP + Reduced thioredoxin => DGDP + H2O + Oxidized thioredoxin in the cytosol. Ribonucleoside-diphosphate reductase (GDP) (EC 1.17.4.1), encoded by WP_011470125.1 or (WP_011468935.1 and WP_011468936.1).
- ATP + DGMP <=> ADP + DGDP in the cytosol. Deoxyguanylate kinase (dGMP:ATP) (EC 2.7.4.8), encoded by WP_041326049.1.
- ATP + DGDP <=> ADP + DGTP in the cytosol. Nucleoside-diphosphate kinase (ATP:dGDP) (EC 2.7.4.6), encoded by WP_011467912.1.
- DGTP + H2O => DGMP + H+ + Diphosphate in the cytosol. Nucleoside triphosphate pyrophosphorylase (dgtp) (EC 3.6.1.19), encoded by WP_011468715.1 or WP_041324216.1.
- DGMP + H2O => Deoxyguanosine + Phosphate in the cytosol. 5'-nucleotidase (dGMP) (EC 3.1.3.89), encoded by WP_011467065.1.
- Reduced thioredoxin + UDP => DUDP + H2O + Oxidized thioredoxin in the cytosol. Ribonucleoside-diphosphate reductase (UDP) (EC 1.17.4.1), encoded by WP_011470125.1 or (WP_011468935.1 and WP_011468936.1).
- ATP + DUMP <=> ADP + DUDP in the cytosol. Uridylate kinase (dUMP) (EC 2.7.4.9), no gene assigned.
- ATP + Reduced thioredoxin => DATP + H2O + Oxidized thioredoxin in the cytosol. Ribonucleoside triphosphate reductase  ATP (EC 1.17.4.2), encoded by WP_011470021.1.
- ATP + Flavodoxin (reduced) - obsolete => DATP + H2O + Flavodoxin (oxidized) - obsolete in the cytosol. Ribonucleoside-triphosphate reductase (ATP) (flavodoxin), no gene assigned.
- GTP + Reduced thioredoxin => DGTP + H2O + Oxidized thioredoxin in the cytosol. Ribonucleoside triphosphate reductase  GTP (EC 1.17.4.2), encoded by WP_011470021.1.
- ATP + DTMP <=> ADP + DTDP in the cytosol. DTMP kinase (EC 2.7.4.9), encoded by WP_011468116.1.
- ATP + DTDP <=> ADP + DTTP in the cytosol. Nucleoside-diphosphate kinase (ATP:dTDP) (EC 2.7.4.6), encoded by WP_011467912.1.
- DTTP + H2O => DTMP + H+ + Diphosphate in the cytosol. Nucleoside triphosphate pyrophosphorylase (dttp) (EC 3.6.1.19), encoded by WP_011468715.1.
- DTMP + H2O => Phosphate + Thymidine in the cytosol. 5'-nucleotidase (dTMP) (EC 3.1.3.89), encoded by WP_011467065.1.
- ATP + Thymidine => ADP + DTMP + H+ in the cytosol. Thymidine kinase (ATP:thymidine) (EC 2.7.1.21), no gene assigned.
- ATP + Deoxyuridine => ADP + DUMP + H+ in the cytosol. Deoxyuridine kinase (ATP:Deoxyuridine) (EC 2.7.1.21), no gene assigned.
- DUMP + H2O => Deoxyuridine + Phosphate in the cytosol. 5'-nucleotidase (dUMP) (EC 3.1.3.89), encoded by WP_011467065.1.
- DUMP + 5,10-Methylenetetrahydrofolate => 7,8-Dihydrofolate + DTMP in the cytosol. Thymidylate synthase (EC 2.1.1.45), encoded by WP_011466838.1.

Genes: WP_011467263.1, WP_011468713.1, WP_011469247.1, WP_011470070.1, WP_011467302.1, WP_011467218.1, WP_011467699.1, WP_011467958.1, WP_011468618.1, WP_041324173.1, WP_011468873.1, WP_041326049.1, WP_011466880.1, WP_011467147.1, WP_011467334.1, WP_011468077.1, WP_011468384.1, WP_011468702.1, WP_011468940.1, WP_011469518.1, WP_011469784.1, WP_011469787.1, WP_011470163.1, WP_049762587.1, WP_011468116.1, WP_011469337.1, WP_011468272.1, WP_011469188.1, WP_011469326.1, WP_011469327.1, WP_083763026.1, WP_011467912.1, WP_011469815.1, WP_011467065.1, WP_011469154.1, WP_011468715.1, WP_041324216.1, WP_011470117.1, WP_011467561.1, WP_011467843.1, WP_011469684.1, WP_011470280.1, WP_041324034.1, WP_011470125.1, WP_011468935.1, WP_011468936.1, WP_011470021.1, WP_011466838.1, WP_011469072.1